Organism: Adineta vaga. Proteins placed by automatic annotation (unreviewed entries).

Sub-pathway: L-valine from pyruvate
Step 3 of 4: dihydroxy-acid dehydratase (EC 4.2.1.9). Genes: IlvD (A0A4Y5R903)
  (2R)-2,3-dihydroxy-3-methylbutanoate = 3-methyl-2-oxobutanoate + H2O [RHEA:24809]
  (2R,3R)-2,3-dihydroxy-3-methylpentanoate = (S)-3-methyl-2-oxopentanoate + H2O [RHEA:27694]

Not placed at a step:
Other members. Genes: ilv3 (A0A4V6MB81)

Pathway: L-valine biosynthesis (amino-acid biosynthesis) in Adineta vaga.
